1944633.3 (emmamglass/ProbioticsAndWomensHealth): Terpenoid backbone biosynthesis
Organism: Ornithinibacillus massiliensis
15 reactions and 15 genes.
The model file names no subsystems; reactions are grouped by the subsystem or pathway that their identifiers have in BiGG, VMH, KEGG or MetaCyc, so a group may be only a fragment of its pathway.
Gene identifiers with a prefix, such as ocn:CUC15_01205, appear to be sequence matches in KEGG and can belong to other species.

- 5-phosphomevalonate + ATP + H+ ⇌ 5-diphosphomevalonate + ADP in the cytosol. Atp:(R)-5-Phosphomevalonate Phosphotransferase (EC 2.7.4.2), encoded by ocn:CUC15_01205.
- 5-diphosphomevalonate + ATP → Isopentenyldiphosphate + ADP + Phosphate + CO2 in the cytosol. Atp:(R)-5-Diphosphomevalonate Carboxy-Lyase (Adding Atp; Isopentenyl-Diphosphate-Forming) (EC 4.1.1.33), encoded by ocn:CUC15_01200.
- Isopentenyldiphosphate ⇌ DMAPP in the cytosol. Isopentenylpyrophosphate Isomerase (EC 5.3.3.2), encoded by vig:BKP57_14400.
- Isopentenyldiphosphate + DMAPP → PPi + H+ + Geranyldiphosphate in the cytosol. (2E,6E)-farnesyl diphosphate synthetase (EC 2.5.1.1), encoded by sti:Sthe_3407 or ocn:CUC15_11035.
- Geranyldiphosphate + Isopentenyldiphosphate → PPi + H+ + Farnesyldiphosphate in the cytosol. (2E,6E)-farnesyl diphosphate synthase (EC 2.5.1.10), encoded by sti:Sthe_3407 or ocn:CUC15_11035.
- Farnesyldiphosphate + 4 Isopentenyldiphosphate → all-trans-Heptaprenyl diphosphate + 4 PPi + 4 H+ in the cytosol. Heppp Synthase (EC 2.5.1.30), encoded by ocn:CUC15_10635 or hhd:HBHAL_3284.
- Isopentenyldiphosphate + Farnesyldiphosphate → Geranylgeranyl diphosphate + PPi + H+ in the cytosol. Trans,Trans-Farnesyl-Diphosphate:Isopentenyl-Diphosphate Farnesyltranstransferase (EC 2.5.1.29), encoded by sti:Sthe_3407 or ocn:CUC15_11035.
- trans,trans,cis-Geranylgeranyl diphosphate + 7 Isopentenyldiphosphate → 7 PPi + 7 H+ + Bactoprenyl diphosphate in the cytosol. Di-Trans,Poly-Cis-Decaprenyl-Diphosphate:Isopentenyl-Diphosphate (EC 2.5.1.31), encoded by vir:X953_11770 or bcoh:BC6307_11665.
- 4--cytidine5-diphospho-2-C-methyl-D-erythritol + ATP ⇌ 2-phospho-4--cytidine5-diphospho-2-C-methyl-D-erythritol + ADP + H+ in the cytosol. Cdp-Me Kinase (EC 2.7.1.148), encoded by ocn:CUC15_00275.
- Mevalonic acid + 2 NAD + CoA ⇌ 2 NADH + 2 H+ + HMG-CoA in the cytosol. Hydroxymethylglutaryl-Coa Reductase (EC 1.1.1.88), encoded by vir:X953_01220.
- 2-C-methyl-D-erythritol4-phosphate + NADP ⇌ 1-deoxy-D-xylulose5-phosphate + NADPH + H+ in the cytosol. 1-Deoxy-D-xylulose-5-phosphate isomeroreductase (EC 1.1.1.267), encoded by psim:KR76_10670.
- 2-C-methyl-D-erythritol2-4-cyclodiphosphate + 2 H+ + 2 Reducedferredoxin ⇌ H2O + 1-Hydroxy-2-methyl-2-butenyl 4-diphosphate + 2 Oxidizedferredoxin in the cytosol. (E)-4-hydroxy-3-methylbut-2-en-1-yl-diphosphate:oxidized ferredoxin (EC 1.17.7.1), encoded by azz:DEW08_08080.
- 1-Hydroxy-2-methyl-2-butenyl 4-diphosphate + NADH + H+ → H2O + NAD + DMAPP in the cytosol. (E)-4-hydroxy-3-methylbut-2-en-1-yl diphosphate reductase (EC 1.17.1.2), encoded by sth:STH1670.
- NADPH + H+ + 1-Hydroxy-2-methyl-2-butenyl 4-diphosphate → H2O + NADP + Isopentenyldiphosphate in the cytosol. (E)-4-hydroxy-3-methylbut-2-en-1-yl diphosphate reductase (EC 1.17.1.2), encoded by sth:STH1670.
- Protein C-terminal S-farnesyl-L-cysteine + S-Adenosyl-L-methionine ⇌ Protein C-terminal S-farnesyl-L-cysteine methyl ester + S-Adenosyl-homocysteine in the cytosol. Protein-S Isoprenylcysteine O-Methyltransferase (EC 2.1.1.100), encoded by xtn:FD63_00170.

Genes: vig:BKP57_14400, ocn:CUC15_01205, ocn:CUC15_10635, hhd:HBHAL_3284, ocn:CUC15_00275, sth:STH1670, ocn:CUC15_01200, vir:X953_11770, bcoh:BC6307_11665, vir:X953_01220, sti:Sthe_3407, ocn:CUC15_11035, psim:KR76_10670, azz:DEW08_08080, xtn:FD63_00170